MapMan bin: Cell wall organisation > pectin > rhamnogalacturonan I > modification and degradation > glycosyltransferase (MUCI70)
Species: Selaginella moellendorffii
Database: MapMan bin assignment (PLAZA 5.0)
Identifier: 21.3.2.2.5
Parent bin: Cell wall organisation > pectin > rhamnogalacturonan I > modification and degradation

Genes assigned to this bin (3):
- SMO367G0079
- SMO356G0118
- SMO367G1277
